MapMan bin: Secondary metabolism > phenolics > flavonoid biosynthesis > flavonol glycosides > flavonol-3-O-glycoside rhamnosyltransferase
Species: Aegilops tauschii
Database: MapMan bin assignment (PLAZA 5.0)
Identifier: 9.2.2.7.3
Parent bin: Secondary metabolism > phenolics > flavonoid biosynthesis > flavonol glycosides

Genes assigned to this bin (4):
- AET2Gv20327300
- AET7Gv20005900
- AET7Gv20534100
- AET7Gv21335300
